Organism: Quercus lobata
Source: MapMan bin assignment (PLAZA 5.0)

Genes assigned to this bin (1):
- ABCD1 (peroxisomal ABC transporter 1)

MapMan bin: Lipid metabolism > lipid trafficking > peroxisomal fatty acid transporter (PXA1)
Identifier: 5.8.4
Parent bin: Lipid metabolism > lipid trafficking
